Purine salvage in Bacteriovorax stolpii DSM 12778

Genome GCF_002872415.1 (Bdellovibrionota); 3 of 5 orthologous groups present.

- XapA, Purine nucleoside phosphorylase (COG0005; EC 2.4.2.1): C0V70_RS00340 (WP_102241871.1, 281 aa), C0V70_RS03780 (WP_102242537.1, 277 aa)
- Apt, Adenine/guanine phosphoribosyltransferases (COG0503; EC 2.4.2.7): C0V70_RS07285 (WP_102243205.1, 176 aa)
- HptA, Hypoxanthine-guanine phosphoribosyltransferase (COG0634; EC 2.4.2.8): C0V70_RS03940 (WP_102242569.1, 174 aa)
Not found in this genome: DeoD (COG0813), Hpt1 (COG2236)
